Folate Metabolism in Insolitispirillum peregrinum DSM 11589
Subsystem of EMBL GEMs Insolitispirillum peregrinum DSM 11589, a genome-scale metabolic model of Insolitispirillum peregrinum DSM 11589. It holds 10 reactions and 5 genes.
The model file names no subsystems; reactions are grouped by the subsystem or pathway that their identifiers have in BiGG, VMH, KEGG or MetaCyc, so a group may be only a fragment of its pathway.

- Glycolaldehyde + H2O + NAD+ => Glycolate + 2 H+ + NADH in the cytosol. Glycolaldehyde dehydrogenase (EC 1.2.1.21), encoded by WP_076402168.1.
- 5,10-Methylenetetrahydrofolate + NADP+ <=> 5,10-Methenyltetrahydrofolate + NADPH in the cytosol. Methylenetetrahydrofolate dehydrogenase (NADP) (EC 1.5.1.5), encoded by WP_076401837.1.
- H2O + 5,10-Methenyltetrahydrofolate <=> 10-Formyltetrahydrofolate + H+ in the cytosol. Methenyltetrahydrofolate cyclohydrolase (EC 3.5.4.9), encoded by WP_076401837.1.
- 10-Formyltetrahydrofolate + H2O => Formate + H+ + 5,6,7,8-Tetrahydrofolate in the cytosol. Formyltetrahydrofolate deformylase (EC 3.5.1.10), encoded by WP_076401846.1.
- H2O + 5,10-Methenyltetrahydrofolate => 5-Formyltetrahydrofolate + H+ in the cytosol. Tetrahydrofolate aminomethyltransferase (EC 2.1.2.10), no gene assigned.
- 5-Formyltetrahydrofolate + L-Glutamate + H+ => 5,6,7,8-Tetrahydrofolate + N-Formyl-L-glutamate in the cytosol. 5-Formyltetrahydrofolate (EC 2.1.2.5), no gene assigned.
- 2 H+ + 5,10-Methylenetetrahydrofolate + NADH => 5-Methyltetrahydrofolate + NAD+ in the cytosol. 5,10-methylenetetrahydrofolate reductase (NADH) (EC 1.5.1.20), encoded by WP_076401198.1.
- H+ + 5,10-Methylenetetrahydrofolate + NADH => 5-Methyltetrahydrofolate + NAD+ in the cytosol. 5,10-methylenetetrahydrofolate reductase (NADH) (EC 1.5.1.20), encoded by WP_076401198.1.
- 7,8-Dihydrofolate + NADP+ <=> NADPH + Folate in the cytosol. Dihydrofolate reductase, encoded by WP_076401146.1.
- NADPH + Folate => 7,8-Dihydrofolate + NADP+ in the cytosol. Folate reductase (EC 1.5.1.3), encoded by WP_076401146.1.

Genes: WP_076401146.1, WP_076401846.1, WP_076402168.1, WP_076401837.1, WP_076401198.1